IAA biosynthesis I

Organism: Aegilops umbellulata
Source: Plant Reactome R-AUM-1119486; GO: obsolete indoleacetic acid biosynthetic process via tryptophan (GO:0009848)

Inferred computationally, by protein orthology, from the curated rice pathway; names of forms and residue numbers follow that pathway's proteins.

Parent pathway: Hormone signaling, transport, and metabolism

Steps, following the curated links (steps without a link are placed after those that make their inputs):

1. Tryptophan aminotransferase
Inputs: 2OG + L-Trp
Outputs: L-Glu + indole-3-pyruvate
Takes place in: cytosol
Catalyst: Tryptophan aminotransferase, L-tryptophan:2-oxoglutarate transaminase activity (EC 2.6.1.27)
Where:
  2OG = 2-oxoglutarate(2-)
  L-Trp = L-tryptophan zwitterion
  L-Glu = L-glutamate(1-)
  indole-3-pyruvate = 3-(indol-3-yl)pyruvic acid
  Tryptophan aminotransferase = any of AeUmb.TA1851.r1.1UG0011120, Homologues of Tryptophan aminotransferase (LOC_OS01G07500.1)
  Homologues of Tryptophan aminotransferase (LOC_OS01G07500.1) = any of AeUmb.TA1851.r1.7UG0047480, AeUmb.TA1851.r1.1UG0023190
Followed by: step 2

2. Indole-3-pyruvate decarboxylase
Inputs: indole-3-pyruvate
Outputs: CO2 + indole acetaldehyde
Takes place in: cytosol
Catalyst: Indole-3-pyruvic acid decarboxylase, indolepyruvate decarboxylase activity (EC 4.1.1.74)
Where:
  indole acetaldehyde = indol-3-ylacetaldehyde
  Indole-3-pyruvic acid decarboxylase = any of Homologues of Indole-3-pyruvic acid decarboxylase (LOC_OS07G49250.1), Homologues of tartronate-semialdehyde synthase, AeUmb.TA1851.r1.4UG0031000
  Homologues of Indole-3-pyruvic acid decarboxylase (LOC_OS07G49250.1) = any of AeUmb.TA1851.r1.2UG0045210, AeUmb.TA1851.r1.2UG0045240
  Homologues of tartronate-semialdehyde synthase = any of AeUmb.TA1851.r1.7UG0046580, AeUmb.TA1851.r1.7UG0046570
Followed by: step 9

3. indole-3-pyruvate+O2+NADPH+H+->indole-3-acetate+CO2+NADP++H2O
Inputs: indole-3-pyruvate + O2 + NADPH + H+
Outputs: IAA + CO2 + NADP+ + H2O
Takes place in: cytosol
Where:
  IAA = indole-3-acetic acid

4. L-tryptophan+NADPH+O2->indole-3-acetaldoxime+CO2+NADP++H2O
Inputs: L-Trp + NADPH + H+ + O2
Outputs: indole-3-acetaldoxime + CO2 + NADP+ + H2O
Takes place in: cytosol
Catalyst: AeUmb.TA1851.r1.5UG0027860, tryptophan N-monooxygenase activity (EC 1.14.14.156)
Where:
  indole-3-acetaldoxime = indol-3-ylacetaldehyde oxime
Followed by: step 5, step 9

5. indole-3-acetaldoxime->indole-3-acetonitrile+H2O
Inputs: indole-3-acetaldoxime
Outputs: indole-3-acetonitrile + H2O
Takes place in: cytosol
Catalyst: Indole-3-acetaldoxime dehydratase, indoleacetaldoxime dehydratase activity (EC 4.8.1.3)
Where:
  Indole-3-acetaldoxime dehydratase = any of AeUmb.TA1851.r1.3UG0005040, Homologues of Indole-3-acetaldoxime dehydratase (LOC_OS01G12760.1)
  Homologues of Indole-3-acetaldoxime dehydratase (LOC_OS01G12760.1) = any of AeUmb.TA1851.r1.3UG0005060, AeUmb.TA1851.r1.1UG0016960
Followed by: step 6

6. indole-3-acetonitrile+H2O->ammonia+indole-3-acetate
Inputs: indole-3-acetonitrile + H2O
Outputs: NH3 + IAA
Takes place in: cytosol
Catalyst: Indole-3-acetonitrile nitrilase, nitrilase activity (EC 3.5.5.1)
Where:
  Indole-3-acetonitrile nitrilase = any of AeUmb.TA1851.r1.4UG0018740, Homologues of Indole-3-acetonitrile nitrilase (LOC_OS02G42350.1)
  Homologues of Indole-3-acetonitrile nitrilase (LOC_OS02G42350.1) = any of AeUmb.TA1851.r1.4UG0018760, AeUmb.TA1851.r1.4UG0018730

7. Aromatic-L-amino-acid decarboxylase
Inputs: L-Trp
Outputs: CO2 + tryptamine
Takes place in: cytosol
Catalyst: Tryptophan decarboxylase, aromatic-L-amino-acid decarboxylase activity (EC 4.1.1.28)
Where:
  Tryptophan decarboxylase = any of Homologues of Tryptophan decarboxylase (LOC_OS05G43510.1), Homologues of Tryptophan decarboxylase (LOC_OS01G56380.1), Homologues of Tryptophan decarboxylase (LOC_OS10G26110.1), Homologues of Tryptophan decarboxylase (LOC_OS08G04540.1), Homologues of Tryptophan decarboxylase (LOC_OS07G25590.1)
  Homologues of Tryptophan decarboxylase (LOC_OS05G43510.1) = any of AeUmb.TA1851.r1.1UG0032200, AeUmb.TA1851.r1.1UG0032220, AeUmb.TA1851.r1.1UG0032210
  Homologues of Tryptophan decarboxylase (LOC_OS01G56380.1) = any of AeUmb.TA1851.r1.3UG0020760, AeUmb.TA1851.r1.5UG0054130, AeUmb.TA1851.r1.1UG0002960
  Homologues of Tryptophan decarboxylase (LOC_OS10G26110.1) = any of AeUmb.TA1851.r1.3UG0028540, AeUmb.TA1851.r1.6UG0028490, AeUmb.TA1851.r1.1UG0034860
  Homologues of Tryptophan decarboxylase (LOC_OS08G04540.1) = any of AeUmb.TA1851.r1.7UG0041460, AeUmb.TA1851.r1.1UG0000170, AeUmb.TA1851.r1.2UG0037410, AeUmb.TA1851.r1.7UG0019020, AeUmb.TA1851.r1.2UG0037390, AeUmb.TA1851.r1.1UG0005090, AeUmb.TA1851.r1.7UG0041490, AeUmb.TA1851.r1.7UG0053580, AeUmb.TA1851.r1.2UG0037400, AeUmb.TA1851.r1.7UG0041470
  Homologues of Tryptophan decarboxylase (LOC_OS07G25590.1) = any of AeUmb.TA1851.r1.3UG0030580, AeUmb.TA1851.r1.5UG0014030
Followed by: step 8, step 10
Leads on, in another pathway, to: Strictosidine synthase (in Secologanin and strictosidine biosynthesis); tryptamine+NAD(P)H+H++O2->serotonin+NAD(P)++H2 (in Hydroxycinnamic acid serotonin amides biosynthesis)

8. tryptamine+H2O+O2->ammonia+indole acetaldehyde+H2O2
Inputs: tryptamine + H2O + O2
Outputs: NH3 + indole acetaldehyde + H2O2
Takes place in: cytosol
Catalyst: AeUmb.TA1851.r1.4UG0039490, primary methylamine oxidase activity (EC 1.4.3.21)
Followed by: step 9

9. Indole-3-acetaldehyde oxidase
Inputs: indole acetaldehyde + O2 + H2O
Outputs: IAA + H2O2
Takes place in: cytosol
Catalyst: Indole-3-acetaldehyde oxidase, indole-3-acetaldehyde oxidase activity (EC 1.2.3.7)
Where:
  Indole-3-acetaldehyde oxidase = any of Homologues of Indole-3-acetaldehyde oxidase (LOC_OS07G18120.1), Homologues of Indole-3-acetaldehyde oxidase (LOC_OS10G04860.1)
  Homologues of Indole-3-acetaldehyde oxidase (LOC_OS07G18120.1) = any of AeUmb.TA1851.r1.6UG0031250, AeUmb.TA1851.r1.6UG0031260
  Homologues of Indole-3-acetaldehyde oxidase (LOC_OS10G04860.1) = any of AeUmb.TA1851.r1.5UG0042480, AeUmb.TA1851.r1.5UG0042470

10. tryptamine+O2+NADPH->N-hydroxyl-tryptamine+H2O+NADP+
Inputs: tryptamine + O2 + NADPH + H+
Outputs: N-hydroxyl-tryptamine + H2O + NADP+
Takes place in: cytosol
Catalyst: YUCCA like, oxidoreductase activity, acting on paired donors, with incorporation or reduction of molecular oxygen, NAD(P)H as one donor, and incorporation of one atom of oxygen (EC 1.14.13)
Where:
  YUCCA like = any of AeUmb.TA1851.r1.3UG0013420, AeUmb.TA1851.r1.3UG0018310

Genes (43): AeUmb.TA1851.r1.1UG0000170, AeUmb.TA1851.r1.1UG0002960, AeUmb.TA1851.r1.1UG0005090, AeUmb.TA1851.r1.1UG0011120, AeUmb.TA1851.r1.1UG0016960, AeUmb.TA1851.r1.1UG0023190, AeUmb.TA1851.r1.1UG0032200, AeUmb.TA1851.r1.1UG0032210, AeUmb.TA1851.r1.1UG0032220, AeUmb.TA1851.r1.1UG0034860, AeUmb.TA1851.r1.2UG0037390, AeUmb.TA1851.r1.2UG0037400, AeUmb.TA1851.r1.2UG0037410, AeUmb.TA1851.r1.2UG0045210, AeUmb.TA1851.r1.2UG0045240, AeUmb.TA1851.r1.3UG0005040, AeUmb.TA1851.r1.3UG0005060, AeUmb.TA1851.r1.3UG0013420, AeUmb.TA1851.r1.3UG0018310, AeUmb.TA1851.r1.3UG0020760, AeUmb.TA1851.r1.3UG0028540, AeUmb.TA1851.r1.3UG0030580, AeUmb.TA1851.r1.4UG0018730, AeUmb.TA1851.r1.4UG0018740, AeUmb.TA1851.r1.4UG0018760, AeUmb.TA1851.r1.4UG0031000, AeUmb.TA1851.r1.4UG0039490, AeUmb.TA1851.r1.5UG0014030, AeUmb.TA1851.r1.5UG0027860, AeUmb.TA1851.r1.5UG0042470, AeUmb.TA1851.r1.5UG0042480, AeUmb.TA1851.r1.5UG0054130, AeUmb.TA1851.r1.6UG0028490, AeUmb.TA1851.r1.6UG0031250, AeUmb.TA1851.r1.6UG0031260, AeUmb.TA1851.r1.7UG0019020, AeUmb.TA1851.r1.7UG0041460, AeUmb.TA1851.r1.7UG0041470, AeUmb.TA1851.r1.7UG0041490, AeUmb.TA1851.r1.7UG0046570, AeUmb.TA1851.r1.7UG0046580, AeUmb.TA1851.r1.7UG0047480, AeUmb.TA1851.r1.7UG0053580